UDP-alpha-D-glucuronate biosynthesis in Vibrio aquaticus

Class: Nucleotide-sugar biosynthesis. Proteins placed by automatic annotation (unreviewed entries).

Sub-pathway: UDP-alpha-D-glucuronate from UDP-alpha-D-glucose
Step 1 of 1: UDP-glucose 6-dehydrogenase (EC 1.1.1.22). Genes: EJ063_15335 (A0A3S0PMQ6)
  UDP-alpha-D-glucose + 2 NAD(+) + H2O = UDP-alpha-D-glucuronate + 2 NADH + 3 H(+) [RHEA:23596]
